AGORA2 Turicibacter sanguinis ERR2221386: Folate metabolism
Organism: Turicibacter sanguinis ERR2221386
19 reactions and 13 genes.

1. alkaline phosphatase (Dihydroneopterin), EC 3.1.3.1
   7,8-dihydroneopterin 3-triphosphate(4-) + 3 H2O => Dihydroneopterin + 2 H+ + 3 phosphate  (cytosol)
   Genes: ERR2221386.contigs.RAST.CDS.2323

2. dihydroneopterin aldolase, EC 4.1.2.25
   Dihydroneopterin => 2-Amino-4-hydroxy-6-hydroxymethyl-7,8-dihydropteridine + glycolaldehyde  (cytosol)
   Genes: ERR2221386.contigs.RAST.CDS.1005

3. dihydropteroate synthase, EC 2.5.1.15
   2-Amino-4-hydroxy-6-hydroxymethyl-7,8-dihydropteridine + 4-Aminobenzoate => Dihydropteroate + H2O  (cytosol)
   Genes: ERR2221386.contigs.RAST.CDS.1004

4. dihydrofolate synthase, EC 6.3.2.12
   ATP + Dihydropteroate + L-glutamate => ADP + 7,8-Dihydrofolate + H+ + phosphate  (cytosol)
   Genes: ERR2221386.contigs.RAST.CDS.2767 and ERR2221386.contigs.RAST.CDS.2767

5. dihydrofolate reductase, EC 1.5.1.3
   7,8-Dihydrofolate + NADP+ <=> Folate + NADPH  (cytosol)
   Genes: ERR2221386.contigs.RAST.CDS.1046 or (ERR2221386.contigs.RAST.CDS.1662 or ERR2221386.contigs.RAST.CDS.2448)

6. Dihydrofolate Reductase, EC 1.5.1.3
   7,8-Dihydrofolate + H+ + NADPH <=> NADP+ + 5,6,7,8-Tetrahydrofolate  (cytosol)
   Genes: ERR2221386.contigs.RAST.CDS.1046 or (ERR2221386.contigs.RAST.CDS.1662 or ERR2221386.contigs.RAST.CDS.2448)

7. TetrahydrofolateL-glutamate gamma-ligase (ADP-forming), EC 6.3.2.17
   ATP + L-glutamate + 5,6,7,8-Tetrahydrofolate => ADP + H+ + phosphate + Tetrahydrofolyl-[Glu](2)  (cytosol)
   Genes: ERR2221386.contigs.RAST.CDS.2767 and ERR2221386.contigs.RAST.CDS.2767

8. Formate-Tetrahydrofolate Ligase, EC 6.3.2.17
   ATP + Formate + 5,6,7,8-Tetrahydrofolate => 10-Formyltetrahydrofolate + ADP + phosphate  (cytosol)
   Genes: ERR2221386.contigs.RAST.CDS.832

9. Folylpolyglutamate Synthetase (10Fthf), EC 6.3.2.17
   10-Formyltetrahydrofolate + ATP + 4 L-glutamate => 10-formyltetrahydrofolate-[Glu](5) + ADP + 3 H2O + H+ + phosphate  (cytosol)
   Genes: ERR2221386.contigs.RAST.CDS.2767 and ERR2221386.contigs.RAST.CDS.2767

10. Methenyltetrahydrofolate Cyclohydrolase, EC 3.5.4.9
   H2O + 5,10-Methenyltetrahydrofolate <=> 10-Formyltetrahydrofolate + H+  (cytosol)
   Genes: ERR2221386.contigs.RAST.CDS.832 or (ERR2221386.contigs.RAST.CDS.1665 and ERR2221386.contigs.RAST.CDS.1665)

11. 2-amino-4-hydroxy-6-hydroxymethyldihydropteridine diphosphokinase, EC 2.7.6.3
   2-Amino-4-hydroxy-6-hydroxymethyl-7,8-dihydropteridine + ATP => 2-Amino-4-hydroxy-6-hydroxymethyl-7,8-dihydropteridine diphosphate + AMP + H+  (cytosol)
   Genes: ERR2221386.contigs.RAST.CDS.1006

12. dihydropteroate synthase, EC 2.5.1.15
   2-Amino-4-hydroxy-6-hydroxymethyl-7,8-dihydropteridine diphosphate + 4-Aminobenzoate => Dihydropteroate + Diphosphate  (cytosol)
   Genes: ERR2221386.contigs.RAST.CDS.1004

13. 5-Formethyltetrahydrofolate Cyclo-Ligase, EC 6.3.3.2
   5-formyltetrahydrofolate(2-) + ATP => ADP + 5,10-Methenyltetrahydrofolate + phosphate  (cytosol)
   Genes: ERR2221386.contigs.RAST.CDS.2239

14. Methylenetetrahydrofolate Dehydrogenase (NADP), EC 1.5.1.5
   5,10-Methylenetetrahydrofolate + NADP+ <=> 5,10-Methenyltetrahydrofolate + NADPH  (cytosol)
   Genes: ERR2221386.contigs.RAST.CDS.1665 and ERR2221386.contigs.RAST.CDS.1665

15. methylenetetrahydrofolate reductase NADPH2, EC 1.5.1.20
   5-Methyltetrahydrofolate + NADP+ <=> 2 H+ + 5,10-Methylenetetrahydrofolate + NADPH  (cytosol)

16. GTP 7, 8-8, 9-Dihydrolase, EC 3.5.4.16
   GTP + H2O => Formamidopyrimidine nucleoside triphosphate  (cytosol)
   Genes: ERR2221386.contigs.RAST.CDS.1884 or ERR2221386.contigs.RAST.CDS.2959

17. Formamidopyrimidine Nucleoside Triphosphate 7, 8-8, 9-Dihydrolase, EC 3.5.4.16
   Formamidopyrimidine nucleoside triphosphate + H2O => 2,5-Diaminopyrimidine nucleoside triphosphate + Formate + H+  (cytosol)
   Genes: ERR2221386.contigs.RAST.CDS.2959 or ERR2221386.contigs.RAST.CDS.1884

18. GTP 7, 8-8, 9-Dihydrolase, EC 3.5.4.16
   2,5-Diaminopyrimidine nucleoside triphosphate => 2,5-Diamino-6-(5-triphosphoryl-3,4-trihydroxy-2-oxopentyl)- amino-4-oxopyrimidine  (cytosol)
   Genes: ERR2221386.contigs.RAST.CDS.1884 or ERR2221386.contigs.RAST.CDS.2959

19. 2-Amino-4-Hydroxy-6- (Erythro-1, 2, 3-Trihydroxypropyl) Dihydropteridine Triphosphate 7, 8-8, 9-Dihydrolase, EC 3.5.4.16
   7,8-dihydroneopterin 3-triphosphate(4-) + H2O => 2,5-Diamino-6-(5-triphosphoryl-3,4-trihydroxy-2-oxopentyl)- amino-4-oxopyrimidine  (cytosol)
   Genes: ERR2221386.contigs.RAST.CDS.1884 or ERR2221386.contigs.RAST.CDS.2959

Genes: ERR2221386.contigs.RAST.CDS.2323, ERR2221386.contigs.RAST.CDS.1046, ERR2221386.contigs.RAST.CDS.1662, ERR2221386.contigs.RAST.CDS.2448, ERR2221386.contigs.RAST.CDS.2767, ERR2221386.contigs.RAST.CDS.1005, ERR2221386.contigs.RAST.CDS.1004, ERR2221386.contigs.RAST.CDS.2239, ERR2221386.contigs.RAST.CDS.832, ERR2221386.contigs.RAST.CDS.1006, ERR2221386.contigs.RAST.CDS.1665, ERR2221386.contigs.RAST.CDS.1884, ERR2221386.contigs.RAST.CDS.2959